Organism: Carpinus fangiana
Source: MapMan bin assignment (PLAZA 5.0)

Component (1):
Cfa008716

Component (1):
Cfa025938

Component (1):
Cfa014085

Component (1):
Cfa016625

MapMan bin: RNA processing > pre-mRNA splicing > U1/U2/U4/U5-associated Sm accessory ribonucleoprotein complex
Identifier: 16.2.2
Parent bin: RNA processing > pre-mRNA splicing
Child terms with annotated genes: RNA processing > pre-mRNA splicing > U1/U2/U4/U5-associated Sm accessory ribonucleoprotein complex > component Sm-B (1); RNA processing > pre-mRNA splicing > U1/U2/U4/U5-associated Sm accessory ribonucleoprotein complex > component Sm-D2 (1); RNA processing > pre-mRNA splicing > U1/U2/U4/U5-associated Sm accessory ribonucleoprotein complex > component Sm-D3 (1); RNA processing > pre-mRNA splicing > U1/U2/U4/U5-associated Sm accessory ribonucleoprotein complex > component Sm-G (1)
